Organism: Stachybotrys chlorohalonatus IBT 40285. Proteins placed by automatic annotation (unreviewed entries).

Other members. Genes: S40285_08019 (A0A084QFA6), S40285_04821 (A0A084QP01)

Pathway: L-alanine degradation via transaminase pathway (amino-acid degradation) in Stachybotrys chlorohalonatus IBT 40285.
